L-leucine biosynthesis in Sphaerochaeta globosa str. Buddy

Class: Amino-acid biosynthesis. Proteins placed by automatic annotation (unreviewed entries).

Sub-pathway: L-leucine from 3-methyl-2-oxobutanoate
Step 1 of 4: 2-isopropylmalate synthase (EC 2.3.3.13). Genes: leuA (SpiBuddy_0953, F0RV58)
  3-methyl-2-oxobutanoate + acetyl-CoA + H2O = (2S)-2-isopropylmalate + CoA + H(+) [RHEA:21524]
Step 2 of 4: 3-isopropylmalate dehydratase (EC 4.2.1.33). Genes: leuC (SpiBuddy_0955, F0RV60), leuD (SpiBuddy_0956, F0RV61)
  (2R,3S)-3-isopropylmalate = (2S)-2-isopropylmalate [RHEA:32287]
Step 3 of 4: 3-isopropylmalate dehydrogenase (EC 1.1.1.85). Genes: leuB (SpiBuddy_0957, F0RV62)
  (2R,3S)-3-isopropylmalate + NAD(+) = 4-methyl-2-oxopentanoate + CO2 + NADH [RHEA:32271]
Step 4 of 4: branched-chain-amino-acid transaminase (EC 2.6.1.42). Genes: SpiBuddy_1024 (F0RYK6)
  L-leucine + 2-oxoglutarate = 4-methyl-2-oxopentanoate + L-glutamate [RHEA:18321]
  L-valine + 2-oxoglutarate = 3-methyl-2-oxobutanoate + L-glutamate [RHEA:24813]
  L-isoleucine + 2-oxoglutarate = (S)-3-methyl-2-oxopentanoate + L-glutamate [RHEA:24801]
Step 4 of 4: branched-chain-amino-acid transaminase (EC 2.6.1.42). Genes: ilvE (SpiBuddy_0368, F0RXS7)
  L-isoleucine + 2-oxoglutarate = (S)-3-methyl-2-oxopentanoate + L-glutamate [RHEA:24801]
  L-valine + 2-oxoglutarate = 3-methyl-2-oxobutanoate + L-glutamate [RHEA:24813]
  L-leucine + 2-oxoglutarate = 4-methyl-2-oxopentanoate + L-glutamate [RHEA:18321]
